Organism: Plautia stali symbiont, genome GCA_000180175.2 (Gammaproteobacteria); 3 of 5 orthologous groups of one pathway present.

- DeoD, Purine-nucleoside phosphorylase (COG0813; EC 2.4.2.1): E05_50740 (BAN99840.1, 237 aa)
- Apt, Adenine/guanine phosphoribosyltransferases (COG0503; EC 2.4.2.7): E05_47400 (BAN99506.1, 152 aa), E05_48400 (BAN99606.1, 183 aa)
- HptA, Hypoxanthine-guanine phosphoribosyltransferase (COG0634; EC 2.4.2.8): E05_02550 (BAN95021.1, 178 aa)
Not found in this genome: XapA (COG0005), Hpt1 (COG2236)

Pathway or system: Purine salvage.
